Organism: Calamus simplicifolius
Source: MapMan bin assignment (PLAZA 5.0)

Genes assigned to this bin (1):
- CALSI_Maker00037250

MapMan bin: Lipid metabolism > galactolipid and sulfolipid biosynthesis > galactolipid galactosyltransferase (SFR2)
Identifier: 5.3.4
Parent bin: Lipid metabolism > galactolipid and sulfolipid biosynthesis
